Myo-inositol degradation into acetyl-CoA in Oceanobacillus sojae

Class: Polyol metabolism. Proteins placed by automatic annotation (unreviewed entries).

Sub-pathway: acetyl-CoA from myo-inositol
Step 7 of 7: methylmalonate-semialdehyde dehydrogenase (CoA acylating) (EC 1.2.1.27). Genes: iolA2 (OSO01_06470, A0A511ZEN2)
  3-oxopropanoate + NAD(+) + CoA + H2O = hydrogencarbonate + acetyl-CoA + NADH + H(+) [RHEA:76615]
  2-methyl-3-oxopropanoate + NAD(+) + CoA + H2O = propanoyl-CoA + hydrogencarbonate + NADH + H(+) [RHEA:20804]
